Pathway: Two-component system - Bartonella ancashensis
KEGG pathway banc02020
Organism: Bartonella ancashensis (Prokaryotes > Bacteria > Alphaproteobacteria > Bartonella)
Projected from a reference pathway through KEGG orthologs, so not all of it need apply to this organism.
Class: Environmental Information Processing > Signal transduction

Two-component signal transduction systems enable bacteria to sense, respond, and adapt to changes in their environment or in their intracellular state. Each two-component system consists of a sensor protein-histidine kinase (HK) and a response regulator (RR). In the prototypical two-component pathway, the sensor HK phosphorylates its own conserved His residue in response to a signal(s) in the environment. Subsequently, the phosphoryl group of HK is transferred onto a specific Asp residue on the RR. The activated RR can then effect changes in cellular physiology, often by regulating gene expression. Two-component pathways thus often enable cells to sense and respond to stimuli by inducing changes in transcription.

[Interactions and regulation (reference wiring, genes placed by orthology)]
Potassium cation is linked to PU02_0768 [envZ] (relation type not given).
PU02_0768 [envZ] activates PU02_0769 [ompR] by phosphorylation.
Nitrogen is linked to PU02_1117 [ntrY] (relation type not given).
PU02_1117 [ntrY] activates PU02_1116 [ntrX] by phosphorylation.
PU02_0504 [chvG] activates PU02_0505 [chvI] by phosphorylation.
PU02_1016 [divK] activates PU02_1214 [pleC].
PU02_1016 [divK] indirectly inhibits PU02_0935 [cckA].
PU02_0935 [cckA] activates PU02_0743 [chpT] by phosphorylation.
PU02_0743 [chpT] inhibits PU02_1059 [cpdR] by phosphorylation.
PU02_0743 [chpT] activates PU02_0744 [ctrA] by phosphorylation.

[Genes]
PU02_0634: Phosphate ABC transporter, periplasmic phosphate-binding protein PstS [K02040]
PU02_0768: Osmolarity sensor protein EnvZ [K07638; EC 2.7.13.3]
PU02_0769: DNA-binding response regulator PetR [K07659]
PU02_0831: HtrA protease/chaperone protein [K04771; EC 3.4.21.107]
PU02_1217: HtrA protease/chaperone protein [K04771; EC 3.4.21.107]
PU02_0724: Flagellin protein FlaA [K02406]
PU02_0160: Flagellar motor rotation protein MotA [K02556]
PU02_1044: Heme A synthase, cytochrome oxidase biogenesis protein Cox15-CtaA [K02259; EC 1.17.99.9]
PU02_0559: Chromosomal replication initiator protein DnaA [K02313]
PU02_0504: Sensor histidine kinase ChvG [K14980; EC 2.7.13.3]
PU02_0505: DNA-binding response regulator ChvI [K14981]
PU02_0017: glutamine synthetase family protein [K01915; EC 6.3.1.2]
PU02_0894: Glutamine synthetase type I [K01915; EC 6.3.1.2]
PU02_1117: Nitrogen regulation protein NtrY [K13598; EC 2.7.13.3]
PU02_1116: Nitrogen regulation protein NtrX [K13599]
PU02_1214: Two-component sensor histidine kinase PleC [K07716; EC 2.7.13.3]
PU02_1016: Response regulator [K11443]
PU02_0935: Sensor histidine kinase [K13587; EC 2.7.13.3]
PU02_0743: Signal transduction histidine kinase [K13588]
PU02_0744: Cell cycle transcriptional regulator CtrA [K13584]
PU02_1059: Response regulator [K13589]
PU02_0850: Glutamate Aspartate transport ATP-binding protein GltL [K10004; EC 7.4.2.1]
PU02_0851: Glutamate Aspartate transport system permease protein GltK [K10002]
PU02_0852: Glutamate Aspartate transport system permease protein GltJ [K10003]
PU02_0853: Glutamate Aspartate periplasmic binding protein precursor GltI [K10001]
PU02_0600: membrane c-type cytochrome cy [K08738]
PU02_0847: Type I secretion outer membrane protein, TolC precursor [K12340]
